One subsystem of EMBL GEMs Fabibacter pacificus CGMCC 1 12402, a genome-scale metabolic model of Fabibacter pacificus CGMCC 1 12402: 6 reactions and 4 genes.
The model file names no subsystems; reactions are grouped by the subsystem or pathway that their identifiers have in BiGG, VMH, KEGG or MetaCyc, so a group may be only a fragment of its pathway.

- 3-(4-Hydroxyphenyl)pyruvate + O2 → CO2 + Homogentisate in the cytosol. 4 Hydroxyphenylpyruvateoxygen oxidoreductase (EC 1.13.11.27), encoded by hppD [WP_090260869_1].
- O2 + Homogentisate → H+ + 4 Maleylacetoacetate in the cytosol. Homogentisateoxygen 1 2 oxidoreductase  decyclizing (EC 1.13.11.5), encoded by BMW98_RS18985 [WP_090260871_1].
- 4 Maleylacetoacetate → 4 Fumarylacetoacetate in the cytosol. Maleylacetoacetate isomerase (EC 5.2.1.2), no gene assigned.
- H2O + 4 Fumarylacetoacetate → Acetoacetate + Fumarate + H+ in the cytosol. Fumarylacetoacetase (EC 3.7.1.2), encoded by fahA [WP_090260867_1].
- 2-Hydroxyhepta-2-4-dienedioate ⇌ 2-Oxohept-3-ene-1,7-dioate in the cytosol. 2-hydroxyhepta-2,4-diene-1,7-dioate isomerase, encoded by BMW98_RS09660 [WP_090258380_1].
- H2O + 2-Oxohept-3-ene-1,7-dioate → 2,4-Dihydroxyhept-2-enedioate in the cytosol. 2-oxo-hept-3-ene-1,7-dioate hydratase (EC 4.2.1.-), no gene assigned.

Genes: hppD, fahA, BMW98_RS18985, BMW98_RS09660

Subsystem: Tyrosine metabolism